Pathway: One carbon pool by folate - Streptomyces griseoincarnatus
KEGG pathway sgro00670
Organism: Streptomyces griseoincarnatus (Prokaryotes > Bacteria > Actinomycetota > Streptomyces)
Projected from a reference pathway through KEGG orthologs, so not all of it need apply to this organism.
Class: Metabolism > Metabolism of cofactors and vitamins

[Methionine degradation (module M00035, complete in this genome)]
1. L-Methionine => S-Adenosyl-L-methionine. Orthophosphate + Diphosphate + S-Adenosyl-L-methionine <=> ATP + L-Methionine + H2O (R00177, EC 2.5.1.6). Catalysed by S-adenosylmethionine synthetase: metK (UBV09_05590), metK (UBV09_33235).
2. S-Adenosyl-L-methionine => S-Adenosyl-L-homocysteine. S-Adenosyl-L-methionine + DNA cytosine <=> S-Adenosyl-L-homocysteine + 5-Methylcytosine in DNA (R04858, EC 2.1.1.37). Catalysed by DNA (cytosine-5)-methyltransferase 1: dcm (UBV09_12565), UBV09_23170.
3. S-Adenosyl-L-homocysteine => L-Homocysteine. S-Adenosyl-L-homocysteine + H2O <=> Adenosine + L-Homocysteine (R00192, EC 3.13.2.1). Catalysed by adenosylhomocysteinase: ahcY (UBV09_13325), ahcY (UBV09_33255).
4. L-Serine + L-Homocysteine => L-Cystathionine. L-Serine + L-Homocysteine <=> L-Cystathionine + H2O (R01290, EC 4.2.1.22). Catalysed by cystathionine beta-synthase: UBV09_13595.

[C1-unit interconversion, prokaryotes (module M00140, partly present)]
1. Tetrahydrofolate <=> 5,10-Methylenetetrahydrofolate. 5,10-Methylenetetrahydrofolate + Glycine + H2O <=> Tetrahydrofolate + L-Serine (R00945, EC 2.1.2.1). Catalysed by glycine hydroxymethyltransferase: UBV09_20880, glyA (UBV09_23360), glyA (UBV09_23830).
2. 5,10-Methylenetetrahydrofolate <=> 5,10-Methenyltetrahydrofolate. 5,10-Methylenetetrahydrofolate + NADP+ <=> 5,10-Methenyltetrahydrofolate + NADPH (R01220, EC 1.5.1.5). Catalysed by methylenetetrahydrofolate dehydrogenase (NADP+) / methenyltetrahydrofolate cyclohydrolase: UBV09_20800, UBV09_33310.
3. 5,10-Methenyltetrahydrofolate <=> 10-Formyltetrahydrofolate. 5,10-Methenyltetrahydrofolate + H2O <=> 10-Formyltetrahydrofolate + H+ (R01655, EC 3.5.4.9). Catalysed by methylenetetrahydrofolate dehydrogenase (NADP+) / methenyltetrahydrofolate cyclohydrolase: UBV09_20800, UBV09_33310.
4. 10-Formyltetrahydrofolate <=> Tetrahydrofolate. Reaction R00943. No gene is listed for this step.

[Further reactions]
  L-Cystathionine => L-Cysteine. L-Cystathionine + H2O <=> L-Cysteine + Ammonia + 2-Oxobutanoate (R01001, EC 4.4.1.1). Catalysed by cystathionine gamma-lyase: UBV09_16675.
  Betaine aldehyde => Betaine. Betaine aldehyde + NAD+ + H2O <=> Betaine + NADH + 2 H+ (R02565, EC 1.2.1.8). Catalysed by betaine-aldehyde dehydrogenase: UBV09_20835, UBV09_24630, UBV09_24665, UBV09_29195.
  Betaine aldehyde => Betaine. Betaine aldehyde + NADP+ + H2O <=> Betaine + NADPH + 2 H+ (R02566, EC 1.2.1.8). Catalysed by betaine-aldehyde dehydrogenase: UBV09_20835, UBV09_24630, UBV09_24665, UBV09_29195.
  5-Methyltetrahydrofolate <=> Tetrahydrofolate. 5-Methyltetrahydrofolate + L-Homocysteine <=> Tetrahydrofolate + L-Methionine (R00946, EC 2.1.1.13). Catalysed by 5-methyltetrahydrofolate--homocysteine methyltransferase: metH (UBV09_06540), metH (UBV09_33245).
  Tetrahydrofolate <=> 5,10-Methylenetetrahydrofolate. [Protein]-S8-aminomethyldihydrolipoyllysine + Tetrahydrofolate <=> Dihydrolipoylprotein + 5,10-Methylenetetrahydrofolate + Ammonia (R04125, EC 2.1.2.10). Catalysed by glycine cleavage system T protein (aminomethyltransferase): gcvT (UBV09_23840).
  5,10-Methylenetetrahydrofolate <=> Tetrahydrofolate. 5,10-Methylenetetrahydrofolate + dUMP + NADPH + H+ <=> Tetrahydrofolate + dTMP + NADP+ (R06613, EC 2.1.1.148). Catalysed by thymidylate synthase (FAD): thyX (UBV09_24940).
  5,10-Methylenetetrahydrofolate => 5-Methyltetrahydrofolate. 5-Methyltetrahydrofolate + NAD+ <=> 5,10-Methylenetetrahydrofolate + NADH + H+ (R07168, EC 1.5.1.54). Catalysed by methylenetetrahydrofolate reductase (NADH): metF (UBV09_08845), metF (UBV09_33250).
  5,10-Methenyltetrahydrofolate => Folinic acid. Folinic acid <=> 5,10-Methenyltetrahydrofolate + H2O (R02300, EC 2.1.2.10). Catalysed by glycine cleavage system T protein (aminomethyltransferase): gcvT.
  Folinic acid => 5,10-Methenyltetrahydrofolate. ATP + Folinic acid + H+ <=> ADP + Orthophosphate + 5,10-Methenyltetrahydrofolate (R02301, EC 6.3.3.2). Catalysed by 5-formyltetrahydrofolate cyclo-ligase: UBV09_14165.
  5,10-Methenyltetrahydrofolate => Tetrahydrofolate. 5'-Phosphoribosylglycinamide + 5,10-Methenyltetrahydrofolate + H2O <=> 5'-Phosphoribosyl-N-formylglycinamide + Tetrahydrofolate (R04326, EC 2.1.2.2). Catalysed by phosphoribosylglycinamide formyltransferase 1: purN (UBV09_20785).
  10-Formyltetrahydrofolate => Tetrahydrofolate. 10-Formyltetrahydrofolate + H2O <=> Formate + Tetrahydrofolate (R00944, EC 3.5.1.10). Catalysed by formyltetrahydrofolate deformylase: purU (UBV09_14585).
  10-Formyltetrahydrofolate <=> Tetrahydrofolate. 10-Formyltetrahydrofolate + 5'-Phosphoribosylglycinamide <=> Tetrahydrofolate + 5'-Phosphoribosyl-N-formylglycinamide (R04325, EC 2.1.2.2). Catalysed by phosphoribosylglycinamide formyltransferase 1: purN.
  10-Formyltetrahydrofolate <=> Tetrahydrofolate. 10-Formyltetrahydrofolate + 1-(5'-Phosphoribosyl)-5-amino-4-imidazolecarboxamide <=> Tetrahydrofolate + 1-(5'-Phosphoribosyl)-5-formamido-4-imidazolecarboxamide (R04560, EC 2.1.2.3). Catalysed by phosphoribosylaminoimidazolecarboxamide formyltransferase / IMP cyclohydrolase: purH (UBV09_20790).
  L-Homocysteine => L-Methionine. S-Methyl-L-methionine + L-Homocysteine <=> 2 L-Methionine (R11063, EC 2.1.1.10). Catalysed by homocysteine S-methyltransferase: mmuM (UBV09_27120).

[Other genes on the map]
  gcvP (UBV09_05105): (GenBank) aminomethyl-transferring glycine dehydrogenase [K00281; EC 1.4.4.2]
  lpdA (UBV09_09195): (GenBank) dihydrolipoyl dehydrogenase [K00382; EC 1.8.1.4]
  gcvH (UBV09_23835): (GenBank) glycine cleavage system protein GcvH [K02437]

[Modules complete in this genome]
  Methionine degradation (M00035)
  Cysteine biosynthesis, homocysteine + serine => cysteine (M00338)
  Glycine cleavage system (M00621)
